Protein glycosylation in Aspergillus candidus

Class: Protein modification. Proteins placed by automatic annotation (unreviewed entries).

Member: UDP-N-acetylglucosamine--dolichyl-phosphate N-acetylglucosaminephosphotransferase (EC 2.7.8.15). Genes: BDW47DRAFT_134486 (A0A2I2F0Q0)
  a di-trans,poly-cis-dolichyl phosphate + UDP-N-acetyl-alpha-D-glucosamine = an N-acetyl-alpha-D-glucosaminyl-diphospho-di-trans,poly-cis-dolichol + UMP [RHEA:13289]
Member: dolichyl-phosphate beta-D-mannosyltransferase (EC 2.4.1.83). Genes: BDW47DRAFT_53837 (A0A2I2F6J0)
  a di-trans,poly-cis-dolichyl phosphate + GDP-alpha-D-mannose = a di-trans,poly-cis-dolichyl beta-D-mannosyl phosphate + GDP [RHEA:21184]
Member: dolichyl-diphosphooligosaccharide--protein glycotransferase (EC 2.4.99.18). Genes: BDW47DRAFT_84144 (A0A2I2F0B2)
  a di-trans,poly-cis-dolichyl diphosphooligosaccharide + L-asparaginyl-[protein] = N(4)-(oligosaccharide-(1->4)-N-acetyl-beta-D-glucosaminyl-(1->4)-N-acetyl-beta-D-glucosaminyl)-L-asparaginyl-[protein] + a di-trans,poly-cis-dolichyl diphosphate + H(+) [RHEA:22980]
Member: GDP-Man:Man2GlcNAc2-PP-dolichol alpha-1,6-mannosyltransferase (EC 2.4.1.257); GDP-Man:Man1GlcNAc2-PP-dolichol alpha-1,3-mannosyltransferase (EC 2.4.1.132). Genes: BDW47DRAFT_125743 (A0A2I2FBM6)
  an alpha-D-Man-(1->3)-beta-D-Man-(1->4)-beta-D-GlcNAc-(1->4)-alpha-D-GlcNAc-diphospho-di-trans,poly-cis-dolichol + GDP-alpha-D-mannose = an alpha-D-Man-(1->3)-[alpha-D-Man-(1->6)]-beta-D-Man-(1->4)-beta-D-GlcNAc-(1->4)-alpha-D-GlcNAc-diphospho-di-trans,poly-cis-dolichol + GDP + H(+) [RHEA:29519]
  a beta-D-Man-(1->4)-beta-D-GlcNAc-(1->4)-alpha-D-GlcNAc-diphospho-di-trans,poly-cis-dolichol + GDP-alpha-D-mannose = an alpha-D-Man-(1->3)-beta-D-Man-(1->4)-beta-D-GlcNAc-(1->4)-alpha-D-GlcNAc-diphospho-di-trans,poly-cis-dolichol + GDP + H(+) [RHEA:29515]
Member: GDP-Man:Man3GlcNAc2-PP-dolichol alpha-1,2-mannosyltransferase (EC 2.4.1.131). Genes: BDW47DRAFT_132829 (A0A2I2F6U4)
  an alpha-D-Man-(1->3)-[alpha-D-Man-(1->6)]-beta-D-Man-(1->4)-beta-D-GlcNAc-(1->4)-alpha-D-GlcNAc-diphospho-di-trans,poly-cis-dolichol + 2 GDP-alpha-D-mannose = an alpha-D-Man-(1->2)-alpha-D-Man-(1->2)-alpha-D-Man-(1->3)-[alpha-D-Man-(1->6)]-beta-D-Man-(1->4)-beta-D-GlcNAc-(1->4)-alpha-D-GlcNAc-diphospho-di-trans,poly-cis-dolichol + 2 GDP + 2 H(+) [RHEA:29523]
Member: dolichyl-P-Man:Man5GlcNAc2-PP-dolichol alpha-1,3-mannosyltransferase (EC 2.4.1.258). Genes: BDW47DRAFT_97790 (A0A2I2FN59)
  an alpha-D-Man-(1->2)-alpha-D-Man-(1->2)-alpha-D-Man-(1->3)-[alpha-D-Man-(1->6)]-beta-D-Man-(1->4)-beta-D-GlcNAc-(1->4)-alpha-D-GlcNAc-diphospho-di-trans,poly-cis-dolichol + a di-trans,poly-cis-dolichyl beta-D-mannosyl phosphate = an alpha-D-Man-(1->2)-alpha-D-Man-(1->2)-alpha-D-Man-(1->3)-[alpha-D-Man-(1->3)-alpha-D-Man-(1->6)]-beta-D-Man-(1->4)-beta-D-GlcNAc-(1->4)-alpha-D-GlcNAc-diphospho-di-trans,poly-cis-dolichol + a di-trans,poly-cis-dolichyl phosphate + H(+) [RHEA:29527]
Member: dolichyl-P-Man:Man7GlcNAc2-PP-dolichol alpha-1,6-mannosyltransferase (EC 2.4.1.260). Genes: BDW47DRAFT_123994 (A0A2I2FHF1)
  an alpha-D-Man-(1->2)-alpha-D-Man-(1->2)-alpha-D-Man-(1->3)-[alpha-D-Man-(1->2)-alpha-D-Man-(1->3)-alpha-D-Man-(1->6)]-beta-D-Man-(1->4)-beta-D-GlcNAc-(1->4)-alpha-D-GlcNAc-diphospho-di-trans,poly-cis-dolichol + a di-trans,poly-cis-dolichyl beta-D-mannosyl phosphate = an alpha-D-Man-(1->2)-alpha-D-Man-(1->2)-alpha-D-Man-(1->3)-[alpha-D-Man-(1->2)-alpha-D-Man-(1->3)-[alpha-D-Man-(1->6)]-alpha-D-Man-(1->6)]-beta-D-Man-(1->4)-beta-D-GlcNAc-(1->4)-alpha-D-GlcNAc-diphospho-di-trans,poly-cis-dolichol + a di-trans,poly-cis-dolichyl phosphate + H(+) [RHEA:29535]
Member: dolichyl-P-Glc:Glc2Man9GlcNAc2-PP-dolichol alpha-1,2-glucosyltransferase (EC 2.4.1.256). Genes: BDW47DRAFT_95158 (A0A2I2EYJ0)
  an alpha-D-Glc-(1->3)-alpha-D-Glc-(1->3)-alpha-D-Man-(1->2)-alpha-D-Man-(1->2)-alpha-D-Man-(1->3)-[alpha-D-Man-(1->2)-alpha-D-Man-(1->3)-[alpha-D-Man-(1->2)-alpha-D-Man-(1->6)]-alpha-D-Man-(1->6)]-beta-D-Man-(1->4)-beta-D-GlcNAc-(1->4)-alpha-D-GlcNAc-diphospho-di-trans,poly-cis-dolichol + a di-trans,poly-cis-dolichyl beta-D-glucosyl phosphate = a alpha-D-Glc-(1->2)-alpha-D-Glc-(1->3)-alpha-D-Glc-(1->3)-alpha-D-Man-(1->2)-alpha-D-Man-(1->2)-alpha-D-Man-(1->3)-[alpha-D-Man-(1->2)-alpha-D-Man-(1->3)-[alpha-D-Man-(1->2)-alpha-D-Man-(1->6)]-alpha-D-Man-(1->6)]-beta-D-Man-(1->4)-beta-D-GlcNAc-(1->4)-alpha-D-GlcNAc-diphospho-di-trans,poly-cis-dolichol + a di-trans,poly-cis-dolichyl phosphate + H(+) [RHEA:29543]
Member: dolichyl-P-Glc:Glc1Man9GlcNAc2-PP-dolichol alpha-1,3-glucosyltransferase (EC 2.4.1.265). Genes: BDW47DRAFT_107667 (A0A2I2F8Q5)
  an alpha-D-Glc-(1->3)-alpha-D-Man-(1->2)-alpha-D-Man-(1->2)-alpha-D-Man-(1->3)-[alpha-D-Man-(1->2)-alpha-D-Man-(1->3)-[alpha-D-Man-(1->2)-alpha-D-Man-(1->6)]-alpha-D-Man-(1->6)]-beta-D-Man-(1->4)-beta-D-GlcNAc-(1->4)-alpha-D-GlcNAc-diphospho-di-trans,poly-cis-dolichol + a di-trans,poly-cis-dolichyl beta-D-glucosyl phosphate = an alpha-D-Glc-(1->3)-alpha-D-Glc-(1->3)-alpha-D-Man-(1->2)-alpha-D-Man-(1->2)-alpha-D-Man-(1->3)-[alpha-D-Man-(1->2)-alpha-D-Man-(1->3)-[alpha-D-Man-(1->2)-alpha-D-Man-(1->6)]-alpha-D-Man-(1->6)]-beta-D-Man-(1->4)-beta-D-GlcNAc-(1->4)-alpha-D-GlcNAc-diphospho-di-trans,poly-cis-dolichol + a di-trans,poly-cis-dolichyl phosphate + H(+) [RHEA:31307]
Member: ditrans,polycis-polyprenyl diphosphate synthase [(2E,6E)-farnesyl diphosphate specific] (EC 2.5.1.87). Genes: BDW47DRAFT_107998 (A0A2I2F7X4)
  n isopentenyl diphosphate + (2E,6E)-farnesyl diphosphate = a di-trans,poly-cis-polyprenyl diphosphate + n diphosphate [RHEA:53008]
Member: dolichyl-phosphate-mannose--protein mannosyltransferase (EC 2.4.1.109). Genes: BDW47DRAFT_120676 (A0A2I2F0A5), BDW47DRAFT_17548 (A0A2I2FF23), BDW47DRAFT_103377 (A0A2I2FF83)
  a di-trans,poly-cis-dolichyl beta-D-mannosyl phosphate + L-threonyl-[protein] = 3-O-(alpha-D-mannosyl)-L-threonyl-[protein] + a di-trans,poly-cis-dolichyl phosphate + H(+) [RHEA:53396]
  a di-trans,poly-cis-dolichyl beta-D-mannosyl phosphate + L-seryl-[protein] = 3-O-(alpha-D-mannosyl)-L-seryl-[protein] + a di-trans,poly-cis-dolichyl phosphate + H(+) [RHEA:17377]
Member: mannosyl-oligosaccharide 1,2-alpha-mannosidase (EC 3.2.1.113). Genes: BDW47DRAFT_119619 (A0A2I2F3U0), BDW47DRAFT_127314 (A0A2I2F6T9)
  N(4)-(alpha-D-Man-(1->2)-alpha-D-Man-(1->2)-alpha-D-Man-(1->3)-[alpha-D-Man-(1->3)-[alpha-D-Man-(1->2)-alpha-D-Man-(1->6)]-alpha-D-Man-(1->6)]-beta-D-Man-(1->4)-beta-D-GlcNAc-(1->4)-beta-D-GlcNAc)-L-asparaginyl-[protein] (N-glucan mannose isomer 8A1,2,3B1,3) + 3 H2O = N(4)-(alpha-D-Man-(1->3)-[alpha-D-Man-(1->3)-[alpha-D-Man-(1->6)]-alpha-D-Man-(1->6)]-beta-D-Man-(1->4)-beta-D-GlcNAc-(1->4)-beta-D-GlcNAc)-L-asparaginyl-[protein] (N-glucan mannose isomer 5A1,2) + 3 beta-D-mannose [RHEA:56028]
  N(4)-(alpha-D-Man-(1->2)-alpha-D-Man-(1->2)-alpha-D-Man-(1->3)-[alpha-D-Man-(1->2)-alpha-D-Man-(1->3)-[alpha-D-Man-(1->2)-alpha-D-Man-(1->6)]-alpha-D-Man-(1->6)]-beta-D-Man-(1->4)-beta-D-GlcNAc-(1->4)-beta-D-GlcNAc)-L-asparaginyl-[protein] (N-glucan mannose isomer 9A1,2,3B1,2,3) + 4 H2O = N(4)-(alpha-D-Man-(1->3)-[alpha-D-Man-(1->3)-[alpha-D-Man-(1->6)]-alpha-D-Man-(1->6)]-beta-D-Man-(1->4)-beta-D-GlcNAc-(1->4)-beta-D-GlcNAc)-L-asparaginyl-[protein] (N-glucan mannose isomer 5A1,2) + 4 beta-D-mannose [RHEA:56008]
Member: polyprenal reductase (EC 1.3.1.94). Genes: BDW47DRAFT_99478 (A0A2I2FLZ3)
  a di-trans,poly-cis-dolichal + NADP(+) = a di-trans,poly-cis-polyprenal + NADPH + H(+) [RHEA:80727]
Other members. Genes: BDW47DRAFT_120599 (A0A2I2F0H1), BDW47DRAFT_112023 (A0A2I2F1K0), BDW47DRAFT_134126 (A0A2I2F1Z0), BDW47DRAFT_61940 (A0A2I2F4K2), BDW47DRAFT_126670 (A0A2I2F8L8), BDW47DRAFT_106697 (A0A2I2FAS4), BDW47DRAFT_33141 (A0A2I2FBG1), BDW47DRAFT_105435 (A0A2I2FC21), BDW47DRAFT_105144 (A0A2I2FCD5), BDW47DRAFT_104650 (A0A2I2FDG7), BDW47DRAFT_122982 (A0A2I2FJX8), BDW47DRAFT_55548 (A0A2I2FLH7), BDW47DRAFT_98834 (A0A2I2FMS3)
